Protein biosynthesis > ribosome biogenesis > rRNA biosynthesis > post-transcriptional rRNA modification > methylation > rRNA adenosine dimethylase (DIM1B)
Capsicum annuum, MapMan bin assignment (PLAZA 5.0)

Identifier: 17.1.1.2.1.2
Parent bin: Protein biosynthesis > ribosome biogenesis > rRNA biosynthesis > post-transcriptional rRNA modification > methylation

Genes assigned to this bin (1):
- CAN.G358.22
